Organism: Sinimarinibacterium flocculans. Proteins placed by automatic annotation (unreviewed entries).

Sub-pathway: glycolate from 2-phosphoglycolate
Step 1 of 1: phosphoglycolate phosphatase (EC 3.1.3.18). Genes: C8D93_1099 (A0A318E8L5)
  2-phosphoglycolate + H2O = glycolate + phosphate [RHEA:14369]

Pathway: glycolate biosynthesis (organic acid metabolism) in Sinimarinibacterium flocculans.
